MapMan bin: Nutrient uptake > nitrogen assimilation > ammonium assimilation
Species: Oryza sativa ssp. indica
Database: MapMan bin assignment (PLAZA 5.0)
Identifier: 25.1.4
Parent bin: Nutrient uptake > nitrogen assimilation
Child terms with annotated genes: Nutrient uptake > nitrogen assimilation > ammonium assimilation > glutamine synthetase activities (3); Nutrient uptake > nitrogen assimilation > ammonium assimilation > glutamate synthase activities (3)

Nutrient uptake > nitrogen assimilation > ammonium assimilation > glutamine synthetase activities (3):
- OsR498G0305479200.01
- OsR498G0409423800.01
- OsR498G0306920200.01

Nutrient uptake > nitrogen assimilation > ammonium assimilation > glutamate synthase activities (3):
- OsR498G0101772400.01
- OsR498G0714888000.01
- OsR498G0511318100.01
